EMBL GEMs Hymenobacter psychrophilus CGMCC 1 8975: Citric Acid Cycle
Organism: Hymenobacter psychrophilus CGMCC 1 8975
11 reactions and 14 genes.
The model file names no subsystems; reactions are grouped by the subsystem or pathway that their identifiers have in BiGG, VMH, KEGG or MetaCyc, so a group may be only a fragment of its pathway.

- Coenzyme A + S Succinyldihydrolipoamide => Succinyl-CoA + Dihydrolipoamide in the cytosol. Oxoglutarate dehydrogenase (dihydrolipoamide S-succinyltransferase) (EC 2.3.1.61), encoded by WP_092742703.1.
- ATP + Coenzyme A + Succinate <=> ADP + Phosphate + Succinyl-CoA in the cytosol. Succinyl-CoA synthetase (ADP-forming) (EC 6.2.1.5), encoded by WP_092738415.1 and WP_092740467.1.
- Fumarate + H2O <=> L-Malate in the cytosol. Fumarase (EC 4.2.1.2), encoded by WP_092740630.1.
- L-Malate + Nicotinamide adenine dinucleotide <=> H+ + Nicotinamide adenine dinucleotide - reduced + Oxaloacetate in the cytosol. Malate dehydrogenase (EC 1.1.1.37), encoded by WP_092739444.1 or WP_092741358.1.
- Acetyl-CoA + H2O + Oxaloacetate => Citrate + Coenzyme A + H+ in the cytosol. Citrate synthase (EC 2.3.3.3), encoded by WP_092737711.1.
- Citrate <=> Isocitrate in the cytosol. Aconitase (EC 4.2.1.3), encoded by WP_092740425.1.
- Isocitrate + Nicotinamide adenine dinucleotide phosphate <=> 2-Oxoglutarate + CO2 + Nicotinamide adenine dinucleotide phosphate - reduced in the cytosol. Isocitrate dehydrogenase (NADP) (EC 1.1.1.42), encoded by WP_092738436.1 or WP_092742436.1.
- 2-Oxoglutarate + Coenzyme A + Nicotinamide adenine dinucleotide => CO2 + Nicotinamide adenine dinucleotide - reduced + Succinyl-CoA in the cytosol. 2-Oxogluterate dehydrogenase (EC 2.3.1.61), encoded by WP_092742700.1 and WP_092742703.1 and WP_092742713.1.
- 2-Oxoglutarate + H+ => CO2 + Succinic semialdehyde in the cytosol. 2 oxoglutarate decarboxylase (EC 4.1.1.71), encoded by WP_092740555.1 or WP_092742700.1.
- L-Malate + Ubiquinone-8 => Oxaloacetate + Ubiquinol-8 in the cytosol. Malate dehydrogenase (ubiquinone 8 as acceptor), encoded by WP_092736818.1.
- L-Malate + Menaquinone 8 => Menaquinol 8 + Oxaloacetate in the cytosol. Malate dehydrogenase (menaquinone 8 as acceptor), encoded by WP_092736818.1.